Glycolysis in Dehalogenimonas alkenigignens

Class: Carbohydrate degradation. Proteins placed by automatic annotation (unreviewed entries).

Sub-pathway: D-glyceraldehyde 3-phosphate and glycerone phosphate from D-glucose
Step 3 of 4: 6-phosphofructokinase (EC 2.7.1.11). Genes: pfkA (DEALK_18950, A0A0W0GKH3)
  beta-D-fructose 6-phosphate + ATP = beta-D-fructose 1,6-bisphosphate + ADP + H(+) [RHEA:16109]

Sub-pathway: D-glyceraldehyde 3-phosphate from glycerone phosphate
Step 1 of 1: triose-phosphate isomerase (EC 5.3.1.1). Genes: tpiA (DEALK_14860, A0A0W0GJ97)
  D-glyceraldehyde 3-phosphate = dihydroxyacetone phosphate [RHEA:18585]

Sub-pathway: pyruvate from D-glyceraldehyde 3-phosphate
Step 2 of 5: phosphoglycerate kinase (EC 2.7.2.3). Genes: pgk (DEALK_14880, A0A0W0GJE0)
  (2R)-3-phosphoglycerate + ATP = (2R)-3-phospho-glyceroyl phosphate + ADP [RHEA:14801]
Step 4 of 5: phosphopyruvate hydratase (EC 4.2.1.11). Genes: eno (DEALK_13190, A0A0W0GIT2)
  (2R)-2-phosphoglycerate = phosphoenolpyruvate + H2O [RHEA:10164]
Step 5 of 5: pyruvate kinase (EC 2.7.1.40). Genes: DEALK_09850 (A0A0W0GHW1)
  pyruvate + ATP = phosphoenolpyruvate + ADP + H(+) [RHEA:18157]
